Gut microbiome atlas model msp_1841: Glycerophospholipid metabolism
Organism: unclassified Alistipes (metagenomic species pangenome msp_1841)
10 reactions.
The model file names no subsystems; reactions are grouped by the subsystem or pathway that their identifiers have in BiGG, VMH, KEGG or MetaCyc, so a group may be only a fragment of its pathway.

1. sn-Glycero-3-phosphocholine glycerophosphohydrolase (rxn00758), EC 3.1.4.2, 3.1.4.46
   H2O + Glycerophosphocholine -> Glycerol-3-phosphate + Choline  (cytosol)

2. sn-Glycerol-3-phosphate:(acceptor) 2-oxidoreductase (rxn00616), EC 1.1.99.5
   FAD + Glycerol-3-phosphate <-> Glycerone-phosphate + FADH2  (cytosol)

3. sn-Glycerol-3-phosphate:NAD+ 2-oxidoreductase (rxn00611), EC 1.1.1.8, 1.1.1.94, 1.1.1.261
   NADH + H+ + Glycerone-phosphate -> NAD + Glycerol-3-phosphate  (cytosol)

4. sn-Glycero-3-phosphoethanolamine glycerophosphohydrolase (rxn01073), EC 3.1.4.2, 3.1.4.46
   H2O + Glycerophosphoethanolamine -> Glycerol-3-phosphate + Aminoethanol  (cytosol)

5. CTP:phosphatidate cytidyltransferase (rxn06043), EC 2.7.7.41
   CTP + 1,2-diacyl-sn-glycerol 3-phosphate <-> PPi + CDP-diacylglycerol  (cytosol)

6. Phsophatidyl-L-serine carboxy-lyase (rxn06090), EC 4.1.1.65
   H+ + ps_BS -> CO2 + Phosphatidylethanolamine  (cytosol)

7. cardiolipin synthase (rxn07267), EC 2.7.8.-
   2 Phosphatidylglycerol <-> Glycerol + Cardiolipin  (cytosol)

8. S-Adenosyl-L-methionine:ethanolamine-phosphate N-methyltransferase (rxn01478), EC 2.1.1.103
   S-Adenosyl-L-methionine + Phosphoethanolamine -> S-Adenosyl-homocysteine + H+ + N-Methylethanolamine phosphate  (cytosol)

9. S-Adenosyl-L-methionine:phosphodimethylethanolamine (rxn04682), EC 2.1.1.103
   S-Adenosyl-homocysteine + H+ + Phosphocholine -> S-Adenosyl-L-methionine + Phosphodimethylethanolamine  (cytosol)

10. S-Adenosyl-L-methionine:methylethanolamine phosphate (rxn04681), EC 2.1.1.103
   S-Adenosyl-L-methionine + N-Methylethanolamine phosphate -> S-Adenosyl-homocysteine + H+ + Phosphodimethylethanolamine  (cytosol)